Pathway: Pentose phosphate pathway - Folsomia candida
KEGG pathway fcd00030
Organism: Folsomia candida (Eukaryotes > Animals > other Arthropods > Springtails)
Genes are placed on KEGG's reference pathway by orthology. The organism may not use every step.
Class: Metabolism > Carbohydrate metabolism

The pentose phosphate pathway is a process of glucose turnover that produces NADPH as reducing equivalents and pentoses as essential parts of nucleotides. There are two different phases in the pathway. One is irreversible oxidative phase in which glucose-6P is converted to ribulose-5P by oxidative decarboxylation, and NADPH is generated. The other is reversible non-oxidative phase in which phosphorylated sugars are interconverted to generate xylulose-5P, ribulose-5P, and ribose-5P. Phosphoribosyl pyrophosphate (PRPP) formed from ribose-5P is an activated compound used in the biosynthesis of histidine and purine/pyrimidine nucleotides. This pathway map also shows the Entner-Doudoroff pathway where 6-P-gluconate is dehydrated and then cleaved into pyruvate and glyceraldehyde-3P.

Pentose phosphate pathway (Pentose phosphate cycle) (module M00004, complete in this genome):
1) beta-D-Glucose 6-phosphate => D-Glucono-1,5-lactone 6-phosphate. beta-D-Glucose 6-phosphate + NADP+ <=> D-Glucono-1,5-lactone 6-phosphate + NADPH + H+ (R02736, EC 1.1.1.363, 1.1.1.49). Catalysed by glucose-6-phosphate 1-dehydrogenase: Zw (110843842). Alternatively: beta-D-Glucose 6-phosphate + NAD+ <=> D-Glucono-1,5-lactone 6-phosphate + NADH + H+ (R10907, EC 1.1.1.363). Catalysed by glucose-6-phosphate 1-dehydrogenase: Zw.
2) D-Glucono-1,5-lactone 6-phosphate => 6-Phospho-D-gluconate. D-Glucono-1,5-lactone 6-phosphate + H2O <=> 6-Phospho-D-gluconate (R02035, EC 3.1.1.31). Catalysed by 6-phosphogluconolactonase: 110842887.
3) 6-Phospho-D-gluconate => D-Ribulose 5-phosphate. 6-Phospho-D-gluconate + NADP+ <=> D-Ribulose 5-phosphate + CO2 + NADPH + H+ (R01528, EC 1.1.1.44). Catalysed by 6-phosphogluconate dehydrogenase: Pgd (110846215). Alternatively: 6-Phospho-D-gluconate + NAD+ <=> D-Ribulose 5-phosphate + CO2 + NADH + H+ (R10221, EC 1.1.1.343). Catalysed by 6-phosphogluconate dehydrogenase: Pgd.
4) D-Ribulose 5-phosphate <=> D-Xylulose 5-phosphate (R01529, EC 5.1.3.1). Catalysed by ribulose-phosphate 3-epimerase: Rpe (110861689).
5) From the product of step 3: D-Ribulose 5-phosphate <=> D-Ribose 5-phosphate. D-Ribose 5-phosphate <=> D-Ribulose 5-phosphate (R01056, EC 5.3.1.6). Catalysed by ribose 5-phosphate isomerase A: Rpi (110850024).
6) D-Ribose 5-phosphate + D-Xylulose 5-phosphate <=> Sedoheptulose 7-phosphate + D-Glyceraldehyde 3-phosphate. Sedoheptulose 7-phosphate + D-Glyceraldehyde 3-phosphate <=> D-Ribose 5-phosphate + D-Xylulose 5-phosphate (R01641, EC 2.2.1.1). Catalysed by transketolase: 110851461.
7) Sedoheptulose 7-phosphate + D-Glyceraldehyde 3-phosphate <=> D-Erythrose 4-phosphate + D-Fructose 6-phosphate (R08575, EC 2.2.1.2). Catalysed by transaldolase: Taldo (110850890).
8) D-Erythrose 4-phosphate + D-Xylulose 5-phosphate <=> D-Fructose 6-phosphate + D-Glyceraldehyde 3-phosphate. D-Fructose 6-phosphate + D-Glyceraldehyde 3-phosphate <=> D-Erythrose 4-phosphate + D-Xylulose 5-phosphate (R01067, EC 2.2.1.1). Catalysed by transketolase: 110851461.
9) D-Fructose 6-phosphate <=> alpha-D-Glucose 6-phosphate. alpha-D-Glucose 6-phosphate <=> D-Fructose 6-phosphate (R13199, EC 5.3.1.9). Catalysed by glucose-6-phosphate isomerase: Pgi (110854349).
10) alpha-D-Glucose 6-phosphate <=> beta-D-Glucose 6-phosphate (R02739, EC 5.3.1.9). Catalysed by glucose-6-phosphate isomerase: Pgi.

Further reactions:
- D-Fructose 6-phosphate => D-Fructose 1,6-bisphosphate. ATP + D-Fructose 6-phosphate <=> ADP + D-Fructose 1,6-bisphosphate (R00756, EC 2.7.1.11). Catalysed by 6-phosphofructokinase 1: Pfk (110850757).
- D-Fructose 1,6-bisphosphate <=> D-Glyceraldehyde 3-phosphate. D-Fructose 1,6-bisphosphate <=> Glycerone phosphate + D-Glyceraldehyde 3-phosphate (R01068, EC 4.1.2.13). Catalysed by fructose-bisphosphate aldolase, class I: Ald1 (110851161).
- D-Ribose 5-phosphate <=> 5-Phospho-alpha-D-ribose 1-diphosphate. ATP + D-Ribose 5-phosphate <=> AMP + 5-Phospho-alpha-D-ribose 1-diphosphate (R01049, EC 2.7.6.1). Catalysed by ribose-phosphate pyrophosphokinase: 110849689, Prps (110851501).
- D-Fructose 1,6-bisphosphate => D-Fructose 6-phosphate. D-Fructose 1,6-bisphosphate + H2O <=> D-Fructose 6-phosphate + Orthophosphate (R00762, EC 3.1.3.11). Catalysed by fructose-1,6-bisphosphatase I: fbp (110842485).
- alpha-D-Glucose 6-phosphate <=> beta-D-Fructose 6-phosphate (R02740, EC 5.3.1.9). Catalysed by glucose-6-phosphate isomerase: Pgi.
- D-Gluconic acid => 6-Phospho-D-gluconate. ATP + D-Gluconic acid <=> ADP + 6-Phospho-D-gluconate (R01737, EC 2.7.1.12). Catalysed by gluconokinase: 110859839.
- D-Glycerate => 2-Phospho-D-glycerate. D-Glycerate + ATP <=> 2-Phospho-D-glycerate + ADP (R08572, EC 2.7.1.165). Catalysed by glycerate 2-kinase: 110846820.
- D-Glucono-1,5-lactone => D-Gluconic acid. D-Glucono-1,5-lactone + H2O <=> D-Gluconic acid (R01519, EC 3.1.1.17). Catalysed by gluconolactonase: 110852345, 110857370, 110860950.
- D-Ribose <=> D-Ribose 5-phosphate. ATP + D-Ribose <=> ADP + D-Ribose 5-phosphate (R01051, EC 2.7.1.15). Catalysed by ribokinase: 110862994.
- alpha-D-Ribose 1-phosphate <=> D-Ribose 5-phosphate (R01057, EC 5.4.2.2, 5.4.2.7). Catalysed by phosphoglucomutase: Pgm1 (110851699); phosphoglucomutase / phosphopentomutase: Pgm2a (110850634).
- Sedoheptulose => Sedoheptulose 7-phosphate. ATP + Sedoheptulose <=> ADP + Sedoheptulose 7-phosphate (R01844, EC 2.7.1.14). Catalysed by sedoheptulokinase: 110854003.
- 2-Deoxy-D-ribose 1-phosphate <=> 2-Deoxy-D-ribose 5-phosphate (R02749, EC 5.4.2.7). Catalysed by phosphoglucomutase / phosphopentomutase: Pgm2a.
- 2-Deoxy-D-ribose 5-phosphate <=> D-Glyceraldehyde 3-phosphate. 2-Deoxy-D-ribose 5-phosphate <=> D-Glyceraldehyde 3-phosphate + Acetaldehyde (R01066, EC 4.1.2.4). Catalysed by deoxyribose-phosphate aldolase: Dera (110851621).
- Deoxyribose <=> 2-Deoxy-D-ribose 5-phosphate. 2-Deoxy-D-ribose 5-phosphate + ADP <=> Deoxyribose + ATP (R02750, EC 2.7.1.15). Catalysed by ribokinase: 110862994.

Modules complete in this genome:
- Pentose phosphate pathway (Pentose phosphate cycle) (M00004)
- PRPP biosynthesis, ribose-5P => PRPP (M00005)
- Pentose phosphate pathway, oxidative phase, glucose-6P => ribulose-5P (M00006)
- Pentose phosphate pathway, non-oxidative phase, fructose-6P => ribose-5P (M00007)
